Sulfur metabolism in Oryza sativa Japonica Group

Organism: Oryza sativa Japonica Group. PlantSEED functional roles with their genes and reactions; genes were assigned by protein similarity to curated Arabidopsis enzymes.

Sulfate adenylyltransferase (EC 2.7.7.4)
  genes: LOC_Os03g53230.1, LOC_Os04g02050.1
  PPi + APS => ATP + Sulfate + H+
Sulfite oxidase (EC 1.8.3.1)
  genes: LOC_Os08g41830.1, LOC_Os12g25630.1
  H2O + O2 + Sulfite => H2O2 + Sulfate + H+
Adenylyl-sulfate reductase [glutathione] (EC 1.8.4.9)
  genes: LOC_Os07g32570.1
  AMP + H+ + Sulfite + Oxidized glutathione <=> 2 GSH + APS
Ferredoxin--sulfite reductase (EC 1.8.7.1)
  genes: LOC_Os05g42350.1
  3 H2O + H2S + 6 Oxidized-ferredoxins <=> 6 H+ + Sulfite + 6 Reduced-ferredoxins

Class: Cofactors; Other; other

MetaCyc pathways covered: sulfite oxidation IV; sulfate activation for sulfonation; assimilatory sulfate reduction II